Ectoine biosynthesis in Marinobacter adhaerens

Class: Amine and polyamine biosynthesis. Proteins placed by automatic annotation (unreviewed entries).

Sub-pathway: L-ectoine from L-aspartate 4-semialdehyde
Step 1 of 3: diaminobutyrate--2-oxoglutarate transaminase (EC 2.6.1.76). Genes: ectB (HLV39_10970, A0A851HSN3)
  L-2,4-diaminobutanoate + 2-oxoglutarate = L-aspartate 4-semialdehyde + L-glutamate [RHEA:11160]
Step 2 of 3: diaminobutyrate acetyltransferase (EC 2.3.1.178). Genes: ectA (HLV39_10975, A0A851HRH0)
  L-2,4-diaminobutanoate + acetyl-CoA = (2S)-4-acetamido-2-aminobutanoate + CoA + H(+) [RHEA:16901]
Step 3 of 3: ectoine synthase (EC 4.2.1.108). Genes: ectC (HLV39_11195, A0A851I1R5)
  (2S)-4-acetamido-2-aminobutanoate = L-ectoine + H2O [RHEA:17281]
